Pathway: Arginine and proline metabolism - Corynebacterium felinum
KEGG pathway cfeu00330
Organism: Corynebacterium felinum (Prokaryotes > Bacteria > Actinomycetota > Corynebacterium)
Genes are placed on KEGG's reference pathway by orthology. The organism may not use every step.
Class: Metabolism > Amino acid metabolism

## Proline biosynthesis, glutamate => proline (module M00015, complete in this genome)
Step 1: L-Glutamate => L-Glutamyl 5-phosphate. ATP + L-Glutamate <=> ADP + L-Glutamyl 5-phosphate (R00239, EC 2.7.2.11). Catalysed by glutamate 5-kinase: proB (CFELI_10855).
Step 2: L-Glutamyl 5-phosphate => L-Glutamate 5-semialdehyde. L-Glutamate 5-semialdehyde + Orthophosphate + NADP+ <=> L-Glutamyl 5-phosphate + NADPH + H+ (R03313, EC 1.2.1.41). Catalysed by glutamate-5-semialdehyde dehydrogenase: proA (CFELI_10845).
Step 3: L-Glutamate 5-semialdehyde <=> (S)-1-Pyrroline-5-carboxylate. L-Glutamate 5-semialdehyde <=> (S)-1-Pyrroline-5-carboxylate + H2O (R03314). Non-enzymatic.
Step 4: (S)-1-Pyrroline-5-carboxylate <=> L-Proline. L-Proline + NADP+ <=> (S)-1-Pyrroline-5-carboxylate + NADPH + H+ (R01251, EC 1.5.1.2). Catalysed by pyrroline-5-carboxylate reductase: proC (CFELI_01305).

## Proline degradation, proline => glutamate (module M00970, complete in this genome)
Step 1: L-Proline => (S)-1-Pyrroline-5-carboxylate. L-Proline + Quinone <=> (S)-1-Pyrroline-5-carboxylate + Hydroquinone (R01253, EC 1.5.5.2). Catalysed by RHH-type transcriptional regulator, proline utilization regulon repressor / proline dehydrogenase / delta 1-pyrroline-5-carboxylate dehydrogenase: putA (CFELI_04145).
Step 2: (S)-1-Pyrroline-5-carboxylate <=> L-Glutamate 5-semialdehyde. L-Glutamate 5-semialdehyde <=> (S)-1-Pyrroline-5-carboxylate + H2O (R03314). Non-enzymatic.
Step 3: L-Glutamate 5-semialdehyde => L-Glutamate. L-Glutamate 5-semialdehyde + NADP+ + H2O <=> L-Glutamate + NADPH + H+ (R13148, EC 1.2.1.88). Catalysed by RHH-type transcriptional regulator, proline utilization regulon repressor / proline dehydrogenase / delta 1-pyrroline-5-carboxylate dehydrogenase: putA.

## Further reactions
* S-Adenosylmethioninamine + Putrescine => Spermidine. S-Adenosylmethioninamine + Putrescine <=> 5'-Methylthioadenosine + Spermidine (R01920, EC 2.5.1.16). Catalysed by spermidine synthase: speE (CFELI_02815).
* (S)-1-Pyrroline-5-carboxylate <=> L-Proline. L-Proline + NAD+ <=> (S)-1-Pyrroline-5-carboxylate + NADH + H+ (R01248, EC 1.5.1.2). Catalysed by pyrroline-5-carboxylate reductase: proC.
* 4-Guanidinobutanamide => 4-Guanidinobutanoate. 4-Guanidinobutanamide + H2O <=> 4-Guanidinobutanoate + Ammonia (R03180, EC 3.5.1.4). Catalysed by amidase: gatA2 (CFELI_10605).
* Putrescine => 4-Aminobutyraldehyde. Putrescine + Oxygen + H2O <=> 4-Aminobutyraldehyde + Ammonia + Hydrogen peroxide (R01151, EC 1.4.3.10). Catalysed by putrescine oxidase: puo (CFELI_10685).
* L-Glutamate 5-semialdehyde => L-Glutamate. L-Glutamate 5-semialdehyde + NAD+ + H2O <=> L-Glutamate + NADH + H+ (R00245, EC 1.2.1.88). Catalysed by RHH-type transcriptional regulator, proline utilization regulon repressor / proline dehydrogenase / delta 1-pyrroline-5-carboxylate dehydrogenase: putA.
* (S)-1-Pyrroline-5-carboxylate => L-Glutamate. (S)-1-Pyrroline-5-carboxylate + NAD+ + 2 H2O <=> L-Glutamate + NADH + H+ (R00707, EC 1.2.1.88). Catalysed by RHH-type transcriptional regulator, proline utilization regulon repressor / proline dehydrogenase / delta 1-pyrroline-5-carboxylate dehydrogenase: putA.
* L-1-Pyrroline-3-hydroxy-5-carboxylate => Hydroxyproline. Hydroxyproline + NAD+ <=> L-1-Pyrroline-3-hydroxy-5-carboxylate + NADH + H+ (R03291, EC 1.5.1.2). Catalysed by pyrroline-5-carboxylate reductase: proC.
* L-1-Pyrroline-3-hydroxy-5-carboxylate => Hydroxyproline. Hydroxyproline + NADP+ <=> L-1-Pyrroline-3-hydroxy-5-carboxylate + NADPH + H+ (R03293, EC 1.5.1.2). Catalysed by pyrroline-5-carboxylate reductase: proC.
* L-4-Hydroxyglutamate semialdehyde => L-erythro-4-Hydroxyglutamate. L-erythro-4-Hydroxyglutamate + NADH + H+ <=> L-4-Hydroxyglutamate semialdehyde + NAD+ + H2O (R05051, EC 1.2.1.88). Catalysed by RHH-type transcriptional regulator, proline utilization regulon repressor / proline dehydrogenase / delta 1-pyrroline-5-carboxylate dehydrogenase: putA.
* L-1-Pyrroline-3-hydroxy-5-carboxylate => L-erythro-4-Hydroxyglutamate. L-1-Pyrroline-3-hydroxy-5-carboxylate + NAD+ + 2 H2O <=> L-erythro-4-Hydroxyglutamate + NADH + H+ (R04444, EC 1.2.1.88). Catalysed by RHH-type transcriptional regulator, proline utilization regulon repressor / proline dehydrogenase / delta 1-pyrroline-5-carboxylate dehydrogenase: putA.
* L-1-Pyrroline-3-hydroxy-5-carboxylate => L-erythro-4-Hydroxyglutamate. L-1-Pyrroline-3-hydroxy-5-carboxylate + NADP+ + 2 H2O <=> L-erythro-4-Hydroxyglutamate + NADPH + H+ (R04445, EC 1.2.1.88). Catalysed by RHH-type transcriptional regulator, proline utilization regulon repressor / proline dehydrogenase / delta 1-pyrroline-5-carboxylate dehydrogenase: putA.

## Modules complete in this genome
* Proline biosynthesis, glutamate => proline (M00015)
* Proline degradation, proline => glutamate (M00970)
